# Caffeine metabolism - Bos indicus (zebu cattle)
KEGG pathway biu00232
Organism: Bos indicus (zebu cattle) (Eukaryotes > Animals > Mammals > Artiodactyla)
Genes are placed on KEGG's reference pathway by orthology. The organism may not use every step.
Class: Metabolism > Biosynthesis of other secondary metabolites

[Reactions]
- Caffeine => 1,7-Dimethylxanthine. Caffeine + NADPH + Oxygen + H+ <=> 1,7-Dimethylxanthine + NADP+ + Formaldehyde + H2O (R07939, EC 1.14.14.1). Catalysed by cytochrome P450 family 1 subfamily A2: CYP1A2 (109575670).
- 1-Methylxanthine => 1-Methyluric acid. 1-Methylxanthine + H2O + Oxygen <=> 1-Methyluric acid + Hydrogen peroxide (R07942, EC 1.17.3.2). Catalysed by xanthine dehydrogenase/oxidase: XDH (109565958).
- 1,3,7-Trimethyluric acid => 3,6,8-Trimethylallantoin. 1,3,7-Trimethyluric acid + Oxygen + 2 H2O <=> 3,6,8-Trimethylallantoin + CO2 + Hydrogen peroxide (R07981, EC 1.7.3.3). Catalysed by urate oxidase: 109556136.
- 1,7-Dimethylxanthine <=> 5-Acetylamino-6-formylamino-3-methyluracil (R07940, EC 2.3.1.5). Catalysed by arylamine N-acetyltransferase: 109553540.
- 1,7-Dimethylxanthine <=> 1-Methylxanthine (R07943, EC 1.14.14.1). Catalysed by cytochrome P450 family 1 subfamily A2: CYP1A2.
- 1,7-Dimethylxanthine <=> 1,7-Dimethyluric acid (R07945, EC 1.14.14.1). Catalysed by cytochrome P450 family 1 subfamily A2: CYP1A2.
- 1,7-Dimethylxanthine => 1,7-Dimethyluric acid. 1,7-Dimethylxanthine + Oxygen + H2O <=> 1,7-Dimethyluric acid + Hydrogen peroxide (R07977, EC 1.17.3.2). Catalysed by xanthine dehydrogenase/oxidase: XDH.
- Theobromine => 3,7-Dimethyluric acid. Theobromine + H2O + Oxygen <=> 3,7-Dimethyluric acid + Hydrogen peroxide (R07978, EC 1.17.3.2). Catalysed by xanthine dehydrogenase/oxidase: XDH.
- 7-Methylxanthine => 7-Methyluric acid. 7-Methylxanthine + Oxygen + H2O <=> 7-Methyluric acid + Hydrogen peroxide (R07979, EC 1.17.3.2). Catalysed by xanthine dehydrogenase/oxidase: XDH.
